Organism: Hippocampus comes. Proteins placed by automatic annotation (unreviewed entries).

Member: 4-hydroxybenzoate polyprenyltransferase (EC 2.5.1.39). Genes: ENSHCOG00000017863.1 (A0A3Q2Z4X0)
  menadiol + (2E,6E,10E)-geranylgeranyl diphosphate = menaquinol-4 + diphosphate [RHEA:74083]
  all-trans-decaprenyl diphosphate + 4-hydroxybenzoate = 4-hydroxy-3-(all-trans-decaprenyl)benzoate + diphosphate [RHEA:44564]

Pathway: menaquinone biosynthesis (quinol/quinone metabolism) in Hippocampus comes.
